GDP-L-fucose biosynthesis via de novo pathway in Neotabrizicola shimadae

Class: Nucleotide-sugar biosynthesis. Proteins placed by automatic annotation (unreviewed entries).

Sub-pathway: GDP-L-fucose from GDP-alpha-D-mannose
Step 2 of 2: GDP-L-fucose synthase (EC 1.1.1.271). Genes: fcl (JO391_21245, A0A8G1A0L5)
  GDP-beta-L-fucose + NADP(+) = GDP-4-dehydro-alpha-D-rhamnose + NADPH + H(+) [RHEA:18885]
